Reduction of cytosolic Ca++ levels

Organism: Sus scrofa
Source: Reactome R-SSC-418359

Inferred computationally, by protein orthology, from the curated human pathway; names of forms and residue numbers follow that pathway's proteins.

References, PMID: 18308196

Part of: Platelet calcium homeostasis

Steps (the source gives no order):

(1) SLC8A1,2,3 exchange 3Na+ for Ca2+
Ca2+ [cytosol] + 3 Na+ [extracellular region] -> 3 Na+ [cytosol] + Ca2+ [extracellular region]
Enzyme or catalyst: SLC8A1,2,3 [plasma membrane], calcium:sodium antiporter activity
Activated by: SRI [sarcoplasmic reticulum membrane]
Where:
  SLC8A1,2,3 = any of SLC8A1, SLC8A2, SLC8A3
References, PMID: 8021246, 1374913, 12406570, 20298697, 26421717

(2) Sequestration of Ca2+ to dense tubular network lumen
2 Ca2+ [cytosol] + 2 H+ [platelet dense tubular network lumen] -> 2 H+ [cytosol] + 2 Ca2+ [platelet dense tubular network lumen]
Enzyme or catalyst: SERCAs [platelet dense tubular network membrane], P-type calcium transporter activity (EC 7.2.2.10)
Where:
  SERCAs = any of ATP2A1, ATP2A2, ATP2A3
References, PMID: 2844796, 7702581, 2953725, 12167852

(3) PMCA extrusion of Ca2+
Ca2+ [cytosol] -> Ca2+ [extracellular region]
Enzyme or catalyst: PMCAs [plasma membrane], P-type calcium transporter activity (EC 7.2.2.10)
Where:
  PMCAs = any of ATP2B1, ATP2B2, ATP2B3, ATP2B4
References, PMID: 5961668, 15709690, 6218823, 2844759

Genes (11): ATP2A1, ATP2A2, ATP2A3, ATP2B1, ATP2B2, ATP2B3, ATP2B4, SLC8A1, SLC8A2, SLC8A3, SRI